Purine nucleoside salvage in Trachymyrmex cornetzi

Class: Purine metabolism. Proteins placed by automatic annotation (unreviewed entries).

Member: purine-nucleoside phosphorylase (EC 2.4.2.1). Genes: ALC57_18620 (A0A151IRC0)
  guanosine + phosphate = alpha-D-ribose 1-phosphate + guanine [RHEA:13233]
  inosine + phosphate = alpha-D-ribose 1-phosphate + hypoxanthine [RHEA:27646]
  2'-deoxyinosine + phosphate = 2-deoxy-alpha-D-ribose 1-phosphate + hypoxanthine [RHEA:27750]
  2'-deoxyguanosine + phosphate = 2-deoxy-alpha-D-ribose 1-phosphate + guanine [RHEA:27738]
